Organism: Nitrosopumilus maritimus SCM1. Proteins placed by automatic annotation (unreviewed entries).

Member: cyclic dehypoxanthinyl futalosine synthase (EC 1.21.98.1). Genes: mqnC (Nmar_0554, A9A237)
  dehypoxanthine futalosine + S-adenosyl-L-methionine = cyclic dehypoxanthinylfutalosinate + 5'-deoxyadenosine + L-methionine + H(+) [RHEA:33083]
Member: 5,8-dihydroxy-2-naphthoate synthase (EC 4.1.99.29). Genes: mqnD (Nmar_0746, A9A4F3)
  cyclic dehypoxanthinylfutalosinate = 1,4-dihydroxy-6-naphthoate + dihydroxyacetone [RHEA:33087]
Member: chorismate dehydratase (EC 4.2.1.151). Genes: mqnA (Nmar_0524, A9A207)
  chorismate = 3-[(1-carboxyvinyl)-oxy]benzoate + H2O [RHEA:40051]
Other members. Genes: Nmar_0938 (A9A2C3)

Pathway: menaquinone biosynthesis (quinol/quinone metabolism) in Nitrosopumilus maritimus SCM1.
